A KEGG organism pathway
Organism: Scyliorhinus torazame (cloudy catshark) (Eukaryotes > Animals > other Vertebrates > Cartilaginous fishes)
Projected from a reference pathway through KEGG orthologs, so not all of it need apply to this organism.
Only part of this genome's gene assignments is listed here.

## Genes
pole (140398514): DNA polymerase epsilon subunit 1 [K02324; EC 2.7.7.7]
pole3 (140399073): DNA polymerase epsilon subunit 3 [K02326; EC 2.7.7.7]
polb (140396969): DNA polymerase beta [K02330; EC 2.7.7.7, 4.2.99.-]
fen1 (140419727): flap endonuclease-1 [K04799; EC 3.1.-.-]
pcna (140396849): proliferating cell nuclear antigen [K04802]
rfc2 (140386659): replication factor C subunit 2/4 [K10755]
rfc4 (140389651): replication factor C subunit 2/4 [K10755]
rfc3 (140391943): replication factor C subunit 3/5 [K10756]
rfc5 (140408916): replication factor C subunit 3/5 [K10756]
parp2 (140417924): poly [ADP-ribose] polymerase 2 [K28005; EC 2.4.2.30]

Name of this pathway: Base excision repair - Scyliorhinus torazame (cloudy catshark)
KEGG pathway stoz03410
Class: Genetic Information Processing > Replication and repair

Base excision repair (BER) is the predominant DNA damage repair pathway for the processing of small base lesions, derived from oxidation and alkylation damages. BER is normally defined as DNA repair initiated by lesion-specific DNA glycosylases and completed by either of the two sub-pathways: short-patch BER where only one nucleotide is replaced and long-patch BER where 2-13 nucleotides are replaced. Each sub-pathway of BER relies on the formation of protein complexes that assemble at the site of the DNA lesion and facilitate repair in a coordinated fashion. This process of complex formation appears to provide an increase in specificity and efficiency to the BER pathway, thereby facilitating the maintenance of genome integrity by preventing the accumulation of highly toxic repair intermediates.
